L-methionine biosynthesis via de novo pathway in Trichococcus shcherbakoviae subsp. psychrophilus

Class: Amino-acid biosynthesis. Proteins placed by automatic annotation (unreviewed entries).

Sub-pathway: L-homoserine from L-aspartate
Step 1 of 3: aspartate kinase (EC 2.7.2.4). Genes: FHK04_00820 (A0A5C5EA01)
  L-aspartate + ATP = 4-phospho-L-aspartate + ADP [RHEA:23776]
Step 2 of 3: aspartate-semialdehyde dehydrogenase (EC 1.2.1.11). Genes: asd (FHK04_07155, A0A5C5E8C8)
  L-aspartate 4-semialdehyde + phosphate + NADP(+) = 4-phospho-L-aspartate + NADPH + H(+) [RHEA:24284]
Step 3 of 3: homoserine dehydrogenase (EC 1.1.1.3). Genes: FHK04_07845 (A0A5C5E8P2)
  L-homoserine + NADP(+) = L-aspartate 4-semialdehyde + NADPH + H(+) [RHEA:15761]

Sub-pathway: L-methionine from L-homocysteine (MetE route)
Step 1 of 1: 5-methyltetrahydropteroyltriglutamate--homocysteine S-methyltransferase (EC 2.1.1.14). Genes: metE (FHK04_03970, A0A5C5EB50)
  5-methyltetrahydropteroyltri-L-glutamate + L-homocysteine = tetrahydropteroyltri-L-glutamate + L-methionine [RHEA:21196]

Sub-pathway: L-methionine from L-homocysteine (MetH route)
Step 1 of 1: methionine synthase (EC 2.1.1.13). Genes: FHK04_03545 (A0A5C5EC25)
  (6S)-5-methyl-5,6,7,8-tetrahydrofolate + L-homocysteine = (6S)-5,6,7,8-tetrahydrofolate + L-methionine [RHEA:11172]

Sub-pathway: O-acetyl-L-homoserine from L-homoserine
Step 1 of 1: homoserine O-acetyltransferase (EC 2.3.1.31). Genes: metA (FHK04_08325, A0A5C5EAD7)
  L-homoserine + acetyl-CoA = O-acetyl-L-homoserine + CoA [RHEA:13701]
